Gut microbiome atlas model msp_0454: beta-Alanine metabolism
Organism: unclassified Clostridium (metagenomic species pangenome msp_0454)
3 reactions.
The model file names no subsystems; reactions are grouped by the subsystem or pathway that their identifiers have in BiGG, VMH, KEGG or MetaCyc, so a group may be only a fragment of its pathway.

- L-Aspartate + H+ → CO2 + beta-Alanine in the cytosol. L-Aspartate 1-carboxy-lyase (EC 4.1.1.11, 4.1.1.15), no gene assigned.
- ATP + beta-Alanine + Pantoate → PPi + AMP + PAN in the cytosol. (R)-Pantoate:beta-alanine ligase (AMP-forming) (EC 6.3.2.1), no gene assigned.
- H2O + NAD + 3-Aminopropanal → NADH + 2 H+ + beta-Alanine in the cytosol. beta-Aminopropion aldehyde:NAD+ oxidoreductase (EC 1.2.1.3), no gene assigned.